# Peaxi162Scf00078g00038 targets (part 2 of 2)

Organism: Petunia axillaris
Source: PlantRegMap
Method: promoter scan with the factor's binding motif, no further support

Genes with the motif in their promoter, continued:
Peaxi162Scf00286g00338 Peaxi162Scf00286g00532 Peaxi162Scf00286g00719 Peaxi162Scf00286g00829 Peaxi162Scf00286t00001 Peaxi162Scf00287g00098 Peaxi162Scf00287g00196 Peaxi162Scf00288g00005 Peaxi162Scf00288g00006 Peaxi162Scf00288g00045 Peaxi162Scf00288g01016 Peaxi162Scf00288g01211 Peaxi162Scf00290g00062 Peaxi162Scf00290g00084 Peaxi162Scf00290g00102 Peaxi162Scf00293g00816 Peaxi162Scf00294g00005 Peaxi162Scf00295g00033 Peaxi162Scf00295g00075 Peaxi162Scf00295g00510 Peaxi162Scf00296g00116 Peaxi162Scf00297g00082 Peaxi162Scf00297g00086 Peaxi162Scf00298g00021 Peaxi162Scf00298g00054
Peaxi162Scf00299g00534 Peaxi162Scf00299g00546 Peaxi162Scf00299g00549 Peaxi162Scf00299g00636 Peaxi162Scf00300g00064 Peaxi162Scf00300g00083 Peaxi162Scf00301g00144 Peaxi162Scf00302g00113 Peaxi162Scf00304g00137 Peaxi162Scf00304g01028 Peaxi162Scf00304g01343 Peaxi162Scf00309g00013 Peaxi162Scf00309g00335 Peaxi162Scf00309g00620 Peaxi162Scf00309g00623 Peaxi162Scf00309g00812 Peaxi162Scf00309g00916 Peaxi162Scf00310g00083 Peaxi162Scf00310g00525 Peaxi162Scf00310g00615 Peaxi162Scf00310g00822 Peaxi162Scf00311g00022 Peaxi162Scf00311g00023 Peaxi162Scf00311g01110 Peaxi162Scf00311g01420
Peaxi162Scf00312g00310 Peaxi162Scf00312g00614 Peaxi162Scf00313g00026 Peaxi162Scf00313g00031 Peaxi162Scf00314g00229 Peaxi162Scf00314g00335 Peaxi162Scf00314g00437 Peaxi162Scf00314g00524 Peaxi162Scf00314g00539 Peaxi162Scf00314g00627 Peaxi162Scf00314g00633 Peaxi162Scf00314g00720 Peaxi162Scf00314g00744 Peaxi162Scf00314g00838 Peaxi162Scf00316g00327 Peaxi162Scf00316g00339 Peaxi162Scf00317g00017 Peaxi162Scf00318g00024 Peaxi162Scf00318g00211 Peaxi162Scf00319g00815 Peaxi162Scf00321g00041 Peaxi162Scf00322g01516 Peaxi162Scf00323g00042 Peaxi162Scf00323g00521 Peaxi162Scf00323g00616
Peaxi162Scf00323g00817 Peaxi162Scf00324g00227 Peaxi162Scf00325g00004 Peaxi162Scf00325g00071 Peaxi162Scf00327g00121 Peaxi162Scf00328g00022 Peaxi162Scf00328g00117 Peaxi162Scf00328g00129 Peaxi162Scf00328g00319 Peaxi162Scf00328g00414 Peaxi162Scf00328g01215 Peaxi162Scf00329g00024 Peaxi162Scf00329g00212 Peaxi162Scf00329g00929 Peaxi162Scf00329g00938 Peaxi162Scf00329g00939 Peaxi162Scf00329g00940 Peaxi162Scf00331g00314 Peaxi162Scf00332g00312 Peaxi162Scf00332g00768 Peaxi162Scf00332g00773 Peaxi162Scf00333g00512 Peaxi162Scf00335g00087 Peaxi162Scf00336g00087 Peaxi162Scf00336g01714
Peaxi162Scf00337g00039 Peaxi162Scf00337g00617 Peaxi162Scf00337g00625 Peaxi162Scf00338g00116 Peaxi162Scf00338g00218 Peaxi162Scf00338g00523 Peaxi162Scf00338g00627 Peaxi162Scf00339t00061 Peaxi162Scf00340g00061 Peaxi162Scf00340g00812 Peaxi162Scf00341g00624 Peaxi162Scf00341g00714 Peaxi162Scf00341g00819 Peaxi162Scf00342g00011 Peaxi162Scf00342g00025 Peaxi162Scf00342g00033 Peaxi162Scf00342g00036 Peaxi162Scf00342g00113 Peaxi162Scf00343g00064 Peaxi162Scf00344g00107 Peaxi162Scf00344g01711 Peaxi162Scf00344g02023 Peaxi162Scf00345g00022 Peaxi162Scf00345g00619 Peaxi162Scf00345g01028
Peaxi162Scf00346g00112 Peaxi162Scf00346g00315 Peaxi162Scf00346g00411 Peaxi162Scf00347g00020 Peaxi162Scf00347g00041 Peaxi162Scf00347g00071 Peaxi162Scf00347g00077 Peaxi162Scf00347g00329 Peaxi162Scf00347g00517 Peaxi162Scf00347g00623 Peaxi162Scf00347g00821 Peaxi162Scf00348g00126 Peaxi162Scf00348g00817 Peaxi162Scf00349t00031 Peaxi162Scf00350g00058 Peaxi162Scf00351g00051 Peaxi162Scf00351g00322 Peaxi162Scf00351g00517 Peaxi162Scf00352g00210 Peaxi162Scf00353g00001 Peaxi162Scf00353g00735 Peaxi162Scf00353g00740 Peaxi162Scf00354g00222 Peaxi162Scf00355g00005 Peaxi162Scf00356g00079
Peaxi162Scf00357g00013 Peaxi162Scf00357g00065 Peaxi162Scf00357g00114 Peaxi162Scf00357g00724 Peaxi162Scf00358g00035 Peaxi162Scf00358g00513 Peaxi162Scf00359g00005 Peaxi162Scf00359g00324 Peaxi162Scf00359g10124 Peaxi162Scf00360g00097 Peaxi162Scf00360g00101 Peaxi162Scf00360g00102 Peaxi162Scf00360g00103 Peaxi162Scf00360g00314 Peaxi162Scf00360g00813 Peaxi162Scf00361g00612 Peaxi162Scf00362g00025 Peaxi162Scf00362g00137 Peaxi162Scf00362g00349 Peaxi162Scf00362g00411 Peaxi162Scf00362g00643 Peaxi162Scf00362g00721 Peaxi162Scf00362g00940 Peaxi162Scf00362g01035 Peaxi162Scf00362g01152
Peaxi162Scf00362g01167 Peaxi162Scf00362g01188 Peaxi162Scf00363g00323 Peaxi162Scf00363g00733 Peaxi162Scf00365g00413 Peaxi162Scf00365g00618 Peaxi162Scf00366g00011 Peaxi162Scf00366g00029 Peaxi162Scf00366g00712 Peaxi162Scf00367g00519 Peaxi162Scf00367g00520 Peaxi162Scf00367g00727 Peaxi162Scf00368g00024 Peaxi162Scf00368g00039 Peaxi162Scf00368g00121 Peaxi162Scf00371g01024 Peaxi162Scf00372g00054 Peaxi162Scf00372g01313 Peaxi162Scf00372t00081 Peaxi162Scf00373g00053 Peaxi162Scf00373g00122 Peaxi162Scf00373t00083 Peaxi162Scf00375g00035 Peaxi162Scf00375g00618 Peaxi162Scf00375g00811
Peaxi162Scf00376g00210 Peaxi162Scf00376g00211 Peaxi162Scf00377g00018 Peaxi162Scf00377g00074 Peaxi162Scf00377g00210 Peaxi162Scf00377g00722 Peaxi162Scf00377g00830 Peaxi162Scf00378g00118 Peaxi162Scf00378g00416 Peaxi162Scf00378g00417 Peaxi162Scf00378g00813 Peaxi162Scf00378g00826 Peaxi162Scf00378g00828 Peaxi162Scf00379g00084 Peaxi162Scf00379g00515 Peaxi162Scf00381g00038 Peaxi162Scf00381g01013 Peaxi162Scf00384g00027 Peaxi162Scf00384g00211 Peaxi162Scf00384g00416 Peaxi162Scf00384g00421 Peaxi162Scf00384g00423 Peaxi162Scf00384g00517 Peaxi162Scf00384g01218 Peaxi162Scf00385g00010
Peaxi162Scf00386g00110 Peaxi162Scf00386g00217 Peaxi162Scf00386g00311 Peaxi162Scf00386g00511 Peaxi162Scf00388g00011 Peaxi162Scf00389g00071 Peaxi162Scf00389g00942 Peaxi162Scf00390g00014 Peaxi162Scf00390g00124 Peaxi162Scf00390g00329 Peaxi162Scf00390g00330 Peaxi162Scf00390g00538 Peaxi162Scf00390g00722 Peaxi162Scf00390g00821 Peaxi162Scf00391g00048 Peaxi162Scf00392g00045 Peaxi162Scf00392g00414 Peaxi162Scf00392g00416 Peaxi162Scf00392g00517 Peaxi162Scf00392g00730 Peaxi162Scf00394g00061 Peaxi162Scf00394g00716 Peaxi162Scf00395g00118 Peaxi162Scf00395g00717 Peaxi162Scf00398g00018
Peaxi162Scf00398g00058 Peaxi162Scf00398g00720 Peaxi162Scf00399g00016 Peaxi162Scf00399g00519 Peaxi162Scf00399g00810 Peaxi162Scf00399g00918 Peaxi162Scf00400g00039 Peaxi162Scf00400g00314 Peaxi162Scf00401g00012 Peaxi162Scf00401g00020 Peaxi162Scf00401g00425 Peaxi162Scf00401g00823 Peaxi162Scf00402g00013 Peaxi162Scf00403g00519 Peaxi162Scf00403g00715 Peaxi162Scf00403g00833 Peaxi162Scf00404g00021 Peaxi162Scf00404g00061 Peaxi162Scf00404g00079 Peaxi162Scf00404g00221 Peaxi162Scf00406g00025 Peaxi162Scf00406g00034 Peaxi162Scf00406g00128 Peaxi162Scf00406g00210 Peaxi162Scf00406g00211
Peaxi162Scf00406g01118 Peaxi162Scf00408g00417 Peaxi162Scf00408g00712 Peaxi162Scf00408g00839 Peaxi162Scf00408g00840 Peaxi162Scf00409g00220 Peaxi162Scf00410g00019 Peaxi162Scf00411g00008 Peaxi162Scf00411g00117 Peaxi162Scf00412g00086 Peaxi162Scf00413g00061 Peaxi162Scf00413g00117 Peaxi162Scf00413g00516 Peaxi162Scf00415g00081 Peaxi162Scf00415g00213 Peaxi162Scf00416g00004 Peaxi162Scf00416g00117 Peaxi162Scf00417g01212 Peaxi162Scf00417g01337 Peaxi162Scf00418g00104 Peaxi162Scf00419g00016 Peaxi162Scf00419g00024 Peaxi162Scf00420g00240 Peaxi162Scf00420g00243 Peaxi162Scf00420g00443
Peaxi162Scf00420g00566 Peaxi162Scf00420g00611 Peaxi162Scf00420g00847 Peaxi162Scf00421g00071 Peaxi162Scf00421g00816 Peaxi162Scf00421g00832 Peaxi162Scf00422g00049 Peaxi162Scf00422g00510 Peaxi162Scf00423g00316 Peaxi162Scf00423g00727 Peaxi162Scf00423g00816 Peaxi162Scf00424g00009 Peaxi162Scf00424g00032 Peaxi162Scf00424g00069 Peaxi162Scf00425g00036 Peaxi162Scf00427g00719 Peaxi162Scf00428g00106 Peaxi162Scf00429g00082 Peaxi162Scf00429g00211 Peaxi162Scf00429g00714 Peaxi162Scf00431g00076 Peaxi162Scf00431t00031 Peaxi162Scf00433g00412 Peaxi162Scf00434g00052 Peaxi162Scf00434g00616
Peaxi162Scf00434g00727 Peaxi162Scf00435g01012 Peaxi162Scf00436g00044 Peaxi162Scf00437g00320 Peaxi162Scf00437g00326 Peaxi162Scf00437g00635 Peaxi162Scf00438g00624 Peaxi162Scf00439g00063 Peaxi162Scf00439g00064 Peaxi162Scf00439g00084 Peaxi162Scf00439g00091 Peaxi162Scf00439g00092 Peaxi162Scf00440g00111 Peaxi162Scf00441g00216 Peaxi162Scf00441g00218 Peaxi162Scf00442g00029 Peaxi162Scf00442g00526 Peaxi162Scf00442g00619 Peaxi162Scf00442g00711 Peaxi162Scf00444g00236 Peaxi162Scf00445g00011 Peaxi162Scf00445g00105 Peaxi162Scf00445g01023 Peaxi162Scf00447g00091 Peaxi162Scf00447g00114
Peaxi162Scf00447g00119 Peaxi162Scf00449g00821 Peaxi162Scf00450g00127 Peaxi162Scf00450g00316 Peaxi162Scf00450g00417 Peaxi162Scf00450g00613 Peaxi162Scf00450g00736 Peaxi162Scf00450g00842 Peaxi162Scf00450g00866 Peaxi162Scf00450g00868 Peaxi162Scf00451g00014 Peaxi162Scf00451g00046 Peaxi162Scf00451g00313 Peaxi162Scf00451g00425 Peaxi162Scf00451g00618 Peaxi162Scf00451g00821 Peaxi162Scf00452g00008 Peaxi162Scf00452g00834 Peaxi162Scf00452g00840 Peaxi162Scf00452g00844 Peaxi162Scf00454g00012 Peaxi162Scf00454g00414 Peaxi162Scf00454g10013 Peaxi162Scf00455g00139 Peaxi162Scf00457g00052
Peaxi162Scf00457g00054 Peaxi162Scf00458g00318 Peaxi162Scf00460g00061 Peaxi162Scf00460g00085 Peaxi162Scf00460g00412 Peaxi162Scf00460g00511 Peaxi162Scf00461g01111 Peaxi162Scf00461g01118 Peaxi162Scf00462g00028 Peaxi162Scf00462g00044 Peaxi162Scf00462g00071 Peaxi162Scf00463g00121 Peaxi162Scf00463g00127 Peaxi162Scf00465g00820 Peaxi162Scf00468g00719 Peaxi162Scf00469g00019 Peaxi162Scf00469g00034 Peaxi162Scf00469g00078 Peaxi162Scf00469g00138 Peaxi162Scf00469g00312 Peaxi162Scf00469g00530 Peaxi162Scf00470g00048 Peaxi162Scf00472g00414 Peaxi162Scf00473g10011 Peaxi162Scf00474g00216
Peaxi162Scf00474g00610 Peaxi162Scf00474g00725 Peaxi162Scf00474g00732 Peaxi162Scf00475g00029 Peaxi162Scf00475g00713 Peaxi162Scf00476g00039 Peaxi162Scf00476g00627 Peaxi162Scf00476g00634 Peaxi162Scf00477g00214 Peaxi162Scf00479g00033 Peaxi162Scf00480g00073 Peaxi162Scf00481g00063 Peaxi162Scf00481g00322 Peaxi162Scf00481g00619 Peaxi162Scf00483g00033 Peaxi162Scf00484g00001 Peaxi162Scf00485g00210 Peaxi162Scf00485g01217 Peaxi162Scf00486g00089 Peaxi162Scf00486g00116 Peaxi162Scf00486g00310 Peaxi162Scf00486g00311 Peaxi162Scf00486t00011 Peaxi162Scf00486t00071 Peaxi162Scf00487g00114
Peaxi162Scf00488g00042 Peaxi162Scf00488g00061 Peaxi162Scf00488g00924 Peaxi162Scf00490g00018 Peaxi162Scf00490g00019 Peaxi162Scf00490g00028 Peaxi162Scf00490g00311 Peaxi162Scf00493g00316 Peaxi162Scf00493g00440 Peaxi162Scf00494g00088 Peaxi162Scf00496g00075 Peaxi162Scf00498g00525 Peaxi162Scf00498g00620 Peaxi162Scf00499g00610 Peaxi162Scf00500g00714 Peaxi162Scf00501g00610 Peaxi162Scf00504g00017 Peaxi162Scf00505g00045 Peaxi162Scf00515g00029 Peaxi162Scf00515g00128 Peaxi162Scf00515g00222 Peaxi162Scf00515g00225 Peaxi162Scf00516g00039 Peaxi162Scf00516g00215 Peaxi162Scf00516g00515
Peaxi162Scf00516g00519 Peaxi162Scf00516g00645 Peaxi162Scf00517g00062 Peaxi162Scf00517g00625 Peaxi162Scf00518g00512 Peaxi162Scf00519g00028 Peaxi162Scf00519g00314 Peaxi162Scf00519g00710 Peaxi162Scf00522g00115 Peaxi162Scf00523g00013 Peaxi162Scf00523g00015 Peaxi162Scf00523g00062 Peaxi162Scf00523g00112 Peaxi162Scf00524g00104 Peaxi162Scf00525g00025 Peaxi162Scf00526g00068 Peaxi162Scf00526g00069 Peaxi162Scf00526g00718 Peaxi162Scf00526g00821 Peaxi162Scf00527g00017 Peaxi162Scf00527g00063 Peaxi162Scf00527g00311 Peaxi162Scf00527g00718 Peaxi162Scf00530g00031 Peaxi162Scf00531g00325
Peaxi162Scf00531g00327 Peaxi162Scf00532g00056 Peaxi162Scf00535g00024 Peaxi162Scf00535g00026 Peaxi162Scf00535g00046 Peaxi162Scf00535g00620 Peaxi162Scf00535g00717 Peaxi162Scf00535g00733 Peaxi162Scf00536g00915 Peaxi162Scf00538g00230 Peaxi162Scf00538g00314 Peaxi162Scf00539g00006 Peaxi162Scf00539g00066 Peaxi162Scf00539g00210 Peaxi162Scf00540g00011 Peaxi162Scf00540g00126 Peaxi162Scf00540g00128 Peaxi162Scf00540g00214 Peaxi162Scf00542g00313 Peaxi162Scf00544g01012 Peaxi162Scf00546g00007 Peaxi162Scf00546g00021 Peaxi162Scf00546g00118 Peaxi162Scf00548g00028 Peaxi162Scf00548g00223
Peaxi162Scf00548g00225 Peaxi162Scf00549g00022 Peaxi162Scf00549g00113 Peaxi162Scf00549g00221 Peaxi162Scf00549g00315 Peaxi162Scf00549g00428 Peaxi162Scf00549g10014 Peaxi162Scf00550g00052 Peaxi162Scf00550g00530 Peaxi162Scf00550g00547 Peaxi162Scf00550g00549 Peaxi162Scf00550g00553 Peaxi162Scf00553g00033 Peaxi162Scf00553g00521 Peaxi162Scf00553g00620 Peaxi162Scf00553g00627 Peaxi162Scf00554g00067 Peaxi162Scf00558g00413 Peaxi162Scf00559g00213 Peaxi162Scf00559g00315 Peaxi162Scf00563g00007 Peaxi162Scf00564g00517 Peaxi162Scf00564g00614 Peaxi162Scf00565g00015 Peaxi162Scf00566g00042
Peaxi162Scf00566g00218 Peaxi162Scf00569g00049 Peaxi162Scf00569g00053 Peaxi162Scf00569g00116 Peaxi162Scf00569g10016 Peaxi162Scf00570g00117 Peaxi162Scf00571g00529 Peaxi162Scf00574g00056 Peaxi162Scf00576g00014 Peaxi162Scf00576g00120 Peaxi162Scf00578g00055 Peaxi162Scf00579g00048 Peaxi162Scf00580g00016 Peaxi162Scf00580g00110 Peaxi162Scf00580g00419 Peaxi162Scf00581g00021 Peaxi162Scf00583g00012 Peaxi162Scf00583g00111 Peaxi162Scf00583g00122 Peaxi162Scf00583g00227 Peaxi162Scf00584g00015 Peaxi162Scf00585g00010 Peaxi162Scf00585g00061 Peaxi162Scf00585g00110 Peaxi162Scf00585g00513
Peaxi162Scf00586g00057 Peaxi162Scf00588g00811 Peaxi162Scf00588g01111 Peaxi162Scf00588g01112 Peaxi162Scf00589g00320 Peaxi162Scf00589g00323 Peaxi162Scf00589g00417 Peaxi162Scf00591g00511 Peaxi162Scf00592g00451 Peaxi162Scf00592g00464 Peaxi162Scf00594g00311 Peaxi162Scf00595g00112 Peaxi162Scf00595g00415 Peaxi162Scf00595g00423 Peaxi162Scf00595g00425 Peaxi162Scf00596g00410 Peaxi162Scf00596g00615 Peaxi162Scf00597g00516 Peaxi162Scf00599g00009 Peaxi162Scf00603g00007 Peaxi162Scf00604g00005 Peaxi162Scf00604g00018 Peaxi162Scf00608g00008 Peaxi162Scf00608g00319 Peaxi162Scf00610g00011
Peaxi162Scf00610g00118 Peaxi162Scf00610g00313 Peaxi162Scf00611g00017 Peaxi162Scf00611g00052 Peaxi162Scf00612g00038 Peaxi162Scf00612g00056 Peaxi162Scf00615g00523 Peaxi162Scf00616g00316 Peaxi162Scf00618g00019 Peaxi162Scf00618g00327 Peaxi162Scf00618g00629 Peaxi162Scf00619g00113 Peaxi162Scf00620g00011 Peaxi162Scf00620g00121 Peaxi162Scf00620g00814 Peaxi162Scf00620g00917 Peaxi162Scf00623g00009 Peaxi162Scf00623g00041 Peaxi162Scf00623g00518 Peaxi162Scf00626g00111 Peaxi162Scf00628g00052 Peaxi162Scf00628g00516 Peaxi162Scf00629g00420 Peaxi162Scf00632g00012 Peaxi162Scf00635g00621
Peaxi162Scf00637g00004 Peaxi162Scf00638g00024 Peaxi162Scf00638g00414 Peaxi162Scf00640g00018 Peaxi162Scf00641g00318 Peaxi162Scf00641g00417 Peaxi162Scf00643g00112 Peaxi162Scf00643g00645 Peaxi162Scf00643g00660 Peaxi162Scf00644g00042 Peaxi162Scf00645g00018 Peaxi162Scf00646g00318 Peaxi162Scf00647g00014 Peaxi162Scf00647g00216 Peaxi162Scf00647g00319 Peaxi162Scf00647g00325 Peaxi162Scf00647g00521 Peaxi162Scf00651g00114 Peaxi162Scf00652g00017 Peaxi162Scf00652g00018 Peaxi162Scf00652g00215 Peaxi162Scf00655g00023 Peaxi162Scf00657g00068 Peaxi162Scf00658g00842 Peaxi162Scf00660g00046
Peaxi162Scf00661g00423 Peaxi162Scf00661g00523 Peaxi162Scf00662g00021 Peaxi162Scf00663g00010 Peaxi162Scf00663g00320 Peaxi162Scf00664g00032 Peaxi162Scf00670g00216 Peaxi162Scf00670g00348 Peaxi162Scf00672g00047 Peaxi162Scf00672g00515 Peaxi162Scf00673g00018 Peaxi162Scf00673g00021 Peaxi162Scf00673g00025 Peaxi162Scf00673g00033 Peaxi162Scf00673g00111 Peaxi162Scf00673g00129 Peaxi162Scf00676g00219 Peaxi162Scf00680g00634 Peaxi162Scf00681g00022 Peaxi162Scf00683g00043 Peaxi162Scf00683g00148 Peaxi162Scf00683g00230 Peaxi162Scf00684g00122 Peaxi162Scf00684g00227 Peaxi162Scf00684g00326
Peaxi162Scf00684g00327 Peaxi162Scf00684g00565 Peaxi162Scf00687g00021 Peaxi162Scf00688g00024 Peaxi162Scf00688g00427 Peaxi162Scf00689g00017 Peaxi162Scf00689g00117 Peaxi162Scf00689g00336 Peaxi162Scf00689g00342 Peaxi162Scf00689g00420 Peaxi162Scf00689g00564 Peaxi162Scf00690g00213 Peaxi162Scf00691g00215 Peaxi162Scf00691g00312 Peaxi162Scf00691g00318 Peaxi162Scf00691g00518 Peaxi162Scf00692g00414 Peaxi162Scf00692g00415 Peaxi162Scf00692g00520 Peaxi162Scf00694g00430 Peaxi162Scf00699g00008 Peaxi162Scf00699g00065 Peaxi162Scf00699g00323 Peaxi162Scf00699g00520 Peaxi162Scf00699g00521
Peaxi162Scf00699g00650 Peaxi162Scf00700g00054 Peaxi162Scf00700g00055 Peaxi162Scf00700g00062 Peaxi162Scf00700g00066 Peaxi162Scf00700g00067 Peaxi162Scf00700g00142 Peaxi162Scf00702g00419 Peaxi162Scf00703g00011 Peaxi162Scf00705g00017 Peaxi162Scf00706g00124 Peaxi162Scf00708g00211 Peaxi162Scf00709g00310 Peaxi162Scf00709g00320 Peaxi162Scf00710g00415 Peaxi162Scf00711g00524 Peaxi162Scf00713g00619 Peaxi162Scf00714g00427 Peaxi162Scf00714g00617 Peaxi162Scf00714g00618 Peaxi162Scf00717g00001 Peaxi162Scf00718t00041 Peaxi162Scf00721g00044 Peaxi162Scf00722g00210 Peaxi162Scf00732g00028
Peaxi162Scf00732g00044 Peaxi162Scf00732g00115 Peaxi162Scf00732g00142 Peaxi162Scf00732g00144 Peaxi162Scf00732g10029 Peaxi162Scf00733g00035 Peaxi162Scf00736g00011 Peaxi162Scf00736g00425 Peaxi162Scf00738g00002 Peaxi162Scf00738g00214 Peaxi162Scf00739g00001 Peaxi162Scf00739g00012 Peaxi162Scf00739g00126 Peaxi162Scf00739g00320 Peaxi162Scf00740g00002 Peaxi162Scf00740g00329 Peaxi162Scf00740g00331 Peaxi162Scf00740g00543 Peaxi162Scf00740g00562 Peaxi162Scf00744g00019 Peaxi162Scf00745g00038 Peaxi162Scf00745g00846 Peaxi162Scf00748g00027 Peaxi162Scf00748g00037 Peaxi162Scf00750g00057
Peaxi162Scf00751g00044 Peaxi162Scf00751g00316 Peaxi162Scf00752g00054 Peaxi162Scf00752g00069 Peaxi162Scf00752g00610 Peaxi162Scf00753g00211 Peaxi162Scf00753g00336 Peaxi162Scf00755g00012 Peaxi162Scf00755g00025 Peaxi162Scf00759g00212 Peaxi162Scf00760g00025 Peaxi162Scf00760g00219 Peaxi162Scf00760g00314 Peaxi162Scf00763g00046 Peaxi162Scf00763g00229 Peaxi162Scf00763g00326 Peaxi162Scf00763g00428 Peaxi162Scf00765g00012 Peaxi162Scf00765g00313 Peaxi162Scf00766g00210 Peaxi162Scf00770g00037 Peaxi162Scf00772g00115 Peaxi162Scf00775g00022 Peaxi162Scf00775g00042 Peaxi162Scf00776g00003
Peaxi162Scf00776g00027 Peaxi162Scf00776g00033 Peaxi162Scf00776g00116 Peaxi162Scf00776g00224 Peaxi162Scf00776g00227 Peaxi162Scf00779g00412 Peaxi162Scf00780g00014 Peaxi162Scf00781g00049 Peaxi162Scf00781g00051 Peaxi162Scf00783g00018 Peaxi162Scf00783g00122 Peaxi162Scf00783g00216 Peaxi162Scf00783g00321 Peaxi162Scf00784g00044 Peaxi162Scf00785g00113 Peaxi162Scf00786g00012 Peaxi162Scf00786g00322 Peaxi162Scf00786g00324 Peaxi162Scf00788g00013 Peaxi162Scf00788g00033 Peaxi162Scf00789g00530 Peaxi162Scf00789g00533 Peaxi162Scf00790g00017 Peaxi162Scf00794g00014 Peaxi162Scf00794g00315
Peaxi162Scf00795g00018 Peaxi162Scf00795g00039 Peaxi162Scf00795g00310 Peaxi162Scf00798g00027 Peaxi162Scf00798g00318 Peaxi162Scf00799g00516 Peaxi162Scf00801g00712 Peaxi162Scf00802g00014 Peaxi162Scf00802g00122 Peaxi162Scf00802g00235 Peaxi162Scf00802g00236 Peaxi162Scf00803g00054 Peaxi162Scf00803g00218 Peaxi162Scf00803g00219 Peaxi162Scf00803g00314 Peaxi162Scf00803g00413 Peaxi162Scf00804g00017 Peaxi162Scf00806g00009 Peaxi162Scf00809g00002 Peaxi162Scf00809g00418 Peaxi162Scf00809g00423 Peaxi162Scf00810g00008 Peaxi162Scf00811g00039 Peaxi162Scf00811g00311 Peaxi162Scf00813g00002
Peaxi162Scf00814g00225 Peaxi162Scf00815g00116 Peaxi162Scf00815g00314 Peaxi162Scf00818g00014 Peaxi162Scf00818g00019 Peaxi162Scf00818g00118 Peaxi162Scf00818g00531 Peaxi162Scf00825g00024 Peaxi162Scf00825g00122 Peaxi162Scf00825g00225 Peaxi162Scf00825g00231 Peaxi162Scf00825g00235 Peaxi162Scf00825g00416 Peaxi162Scf00825g00424 Peaxi162Scf00827g00065 Peaxi162Scf00828g00118 Peaxi162Scf00828g00210 Peaxi162Scf00831g00037 Peaxi162Scf00831g00213 Peaxi162Scf00832g00324 Peaxi162Scf00832g10019 Peaxi162Scf00833g00010 Peaxi162Scf00836g00037 Peaxi162Scf00837g00009 Peaxi162Scf00837g00515
Peaxi162Scf00842g00331 Peaxi162Scf00845g00023 Peaxi162Scf00848g00224 Peaxi162Scf00848g00317 Peaxi162Scf00851g00054 Peaxi162Scf00853g00003 Peaxi162Scf00853g00016 Peaxi162Scf00853g00433 Peaxi162Scf00858g00217 Peaxi162Scf00860g00047 Peaxi162Scf00860g00429 Peaxi162Scf00861g00323 Peaxi162Scf00863g00003 Peaxi162Scf00870g00003 Peaxi162Scf00871g00029 Peaxi162Scf00871g00047 Peaxi162Scf00876g00218 Peaxi162Scf00876g00446 Peaxi162Scf00877g00021 Peaxi162Scf00877g00126 Peaxi162Scf00878g00036 Peaxi162Scf00879g00021 Peaxi162Scf00880g00321 Peaxi162Scf00882g00024 Peaxi162Scf00883g00078
Peaxi162Scf00884g00023 Peaxi162Scf00886g00015 Peaxi162Scf00888g00018 Peaxi162Scf00888g00033 Peaxi162Scf00888g00037 Peaxi162Scf00889g00110 Peaxi162Scf00890g00001 Peaxi162Scf00890g00113 Peaxi162Scf00894g00009 Peaxi162Scf00894g00027 Peaxi162Scf00897g00015 Peaxi162Scf00897g00114 Peaxi162Scf00897g00210 Peaxi162Scf00900g00110 Peaxi162Scf00901g00045 Peaxi162Scf00903g00005 Peaxi162Scf00903g00213 Peaxi162Scf00904g00119 Peaxi162Scf00904g00123 Peaxi162Scf00904g00132 Peaxi162Scf00904g00217 Peaxi162Scf00904g00454 Peaxi162Scf00904g00464 Peaxi162Scf00906g00213 Peaxi162Scf00907g00014
Peaxi162Scf00907g00023 Peaxi162Scf00912g00125 Peaxi162Scf00912g00144 Peaxi162Scf00912g10012 Peaxi162Scf00915g00029 Peaxi162Scf00915g00122 Peaxi162Scf00916g00007 Peaxi162Scf00916g00221 Peaxi162Scf00918g00026 Peaxi162Scf00918g00027 Peaxi162Scf00919g00310 Peaxi162Scf00920g00012 Peaxi162Scf00921g00131 Peaxi162Scf00921g00217 Peaxi162Scf00925g00033 Peaxi162Scf00926g00514 Peaxi162Scf00928g00025 Peaxi162Scf00929g00412 Peaxi162Scf00929g00711 Peaxi162Scf00931g00018 Peaxi162Scf00931g00022 Peaxi162Scf00932g00022 Peaxi162Scf00933g00023 Peaxi162Scf00934g00136 Peaxi162Scf00935g00018
Peaxi162Scf00938g00118 Peaxi162Scf00939g00215 Peaxi162Scf00940g00411 Peaxi162Scf00941g00044 Peaxi162Scf00941t00001 Peaxi162Scf00942g00021 Peaxi162Scf00942g00312 Peaxi162Scf00944g00011 Peaxi162Scf00944g00149 Peaxi162Scf00945g00005 Peaxi162Scf00945g00215 Peaxi162Scf00946g00028 Peaxi162Scf00946g00063 Peaxi162Scf00947g00116 Peaxi162Scf00948g00225 Peaxi162Scf00949g00112 Peaxi162Scf00952g00110 Peaxi162Scf00953g00113 Peaxi162Scf00954g00116 Peaxi162Scf00955g00032 Peaxi162Scf00957g00016 Peaxi162Scf00957g00326 Peaxi162Scf00957g00331 Peaxi162Scf00959g00014 Peaxi162Scf00959g00414
Peaxi162Scf00961g00038 Peaxi162Scf00963g00029 Peaxi162Scf00964g00144 Peaxi162Scf00966g00117 Peaxi162Scf00970g00166 Peaxi162Scf00972g00026 Peaxi162Scf00975g00132 Peaxi162Scf00976g00029 Peaxi162Scf00980g00016 Peaxi162Scf00981g00020 Peaxi162Scf00981g00420 Peaxi162Scf00981g00421 Peaxi162Scf00982g00013 Peaxi162Scf00983g00213 Peaxi162Scf00985g00004 Peaxi162Scf00986g00225 Peaxi162Scf00987g00215 Peaxi162Scf00987g00418 Peaxi162Scf00988g00110 Peaxi162Scf00988g00323 Peaxi162Scf00990g00121 Peaxi162Scf00992g00313 Peaxi162Scf00993g00335 Peaxi162Scf00993g00338 Peaxi162Scf00994g00001
Peaxi162Scf00994g00002 Peaxi162Scf00995g00323 Peaxi162Scf01000g00019 Peaxi162Scf01006g00315 Peaxi162Scf01007g00005 Peaxi162Scf01010g00010 Peaxi162Scf01010g00218 Peaxi162Scf01012g00011 Peaxi162Scf01012g00242 Peaxi162Scf01013g00008 Peaxi162Scf01013g00123 Peaxi162Scf01013g00124 Peaxi162Scf01013g00127 Peaxi162Scf01013g00226 Peaxi162Scf01019g00112 Peaxi162Scf01021g00118 Peaxi162Scf01021g00126 Peaxi162Scf01022g00023 Peaxi162Scf01022g00112 Peaxi162Scf01022g00325 Peaxi162Scf01022g00326 Peaxi162Scf01023g00009 Peaxi162Scf01023g00012 Peaxi162Scf01024g00111 Peaxi162Scf01026g00217
Peaxi162Scf01026g00258 Peaxi162Scf01029g00016 Peaxi162Scf01029g00036 Peaxi162Scf01035g00011 Peaxi162Scf01038g00005 Peaxi162Scf01038g00146 Peaxi162Scf01039g00010 Peaxi162Scf01039g00019 Peaxi162Scf01042g00111 Peaxi162Scf01051g00141 Peaxi162Scf01052g00324 Peaxi162Scf01055g00116 Peaxi162Scf01056g00029 Peaxi162Scf01058g00001 Peaxi162Scf01058g00012 Peaxi162Scf01058g00153 Peaxi162Scf01060g00139 Peaxi162Scf01061g00008 Peaxi162Scf01064g00117 Peaxi162Scf01064g00257 Peaxi162Scf01064g00259 Peaxi162Scf01069g10012 Peaxi162Scf01070g00124 Peaxi162Scf01073g00115 Peaxi162Scf01082g00028
Peaxi162Scf01087g00015 Peaxi162Scf01087g00127 Peaxi162Scf01089g00028 Peaxi162Scf01089g10011 Peaxi162Scf01092g00126 Peaxi162Scf01092g00129 Peaxi162Scf01093g00122 Peaxi162Scf01096g00005 Peaxi162Scf01099g00035 Peaxi162Scf01100g00012 Peaxi162Scf01101g00007 Peaxi162Scf01103g00215 Peaxi162Scf01105g00015 Peaxi162Scf01111g00113 Peaxi162Scf01113t00001 Peaxi162Scf01122g00020 Peaxi162Scf01132g00141 Peaxi162Scf01132g00351 Peaxi162Scf01139g00002 Peaxi162Scf01139g00005 Peaxi162Scf01141g00019 Peaxi162Scf01141g00035 Peaxi162Scf01149g00113 Peaxi162Scf01149g00213 Peaxi162Scf01150g00022
Peaxi162Scf01156g00005 Peaxi162Scf01159g00229 Peaxi162Scf01161g00322 Peaxi162Scf01164g00128 Peaxi162Scf01168g00117 Peaxi162Scf01172g00031 Peaxi162Scf01174g00006 Peaxi162Scf01178g00113 Peaxi162Scf01181g00019 Peaxi162Scf01184g00135 Peaxi162Scf01195g00116 Peaxi162Scf01196g00019 Peaxi162Scf01197g00111 Peaxi162Scf01200g00027 Peaxi162Scf01204g00126 Peaxi162Scf01205g00019 Peaxi162Scf01205g00180 Peaxi162Scf01208g00145 Peaxi162Scf01211g00140 Peaxi162Scf01216g00030 Peaxi162Scf01216g00039 Peaxi162Scf01216g00047 Peaxi162Scf01216g00063 Peaxi162Scf01216g00064 Peaxi162Scf01216g00070
Peaxi162Scf01217g00009 Peaxi162Scf01218g10012 Peaxi162Scf01221g00001 Peaxi162Scf01227g00007 Peaxi162Scf01229g00411 Peaxi162Scf01231g00215 Peaxi162Scf01240g00006 Peaxi162Scf01242g00032 Peaxi162Scf01242g00122 Peaxi162Scf01246g00012 Peaxi162Scf01247g00110 Peaxi162Scf01248g00013 Peaxi162Scf01248g00420 Peaxi162Scf01251g00014 Peaxi162Scf01254g00031 Peaxi162Scf01257g00026 Peaxi162Scf01261g00126 Peaxi162Scf01270g00119 Peaxi162Scf01276g00047 Peaxi162Scf01280g00016 Peaxi162Scf01280g00024 Peaxi162Scf01284g00021 Peaxi162Scf01287g00012 Peaxi162Scf01290g00241 Peaxi162Scf01294g00118
Peaxi162Scf01302g00032 Peaxi162Scf01302g00033 Peaxi162Scf01310g00032 Peaxi162Scf01312g00009 Peaxi162Scf01312g00019 Peaxi162Scf01312g00057 Peaxi162Scf01313g00027 Peaxi162Scf01313g00119 Peaxi162Scf01318g00001 Peaxi162Scf01324g00241 Peaxi162Scf01324g00246 Peaxi162Scf01333g10014 Peaxi162Scf01336g00018 Peaxi162Scf01343g00111 Peaxi162Scf01343g00112 Peaxi162Scf01346g00003 Peaxi162Scf01350g00016 Peaxi162Scf01363g00024 Peaxi162Scf01365g00033 Peaxi162Scf01366g00019 Peaxi162Scf01372g00011 Peaxi162Scf01372g00048 Peaxi162Scf01375g00012 Peaxi162Scf01385g00034 Peaxi162Scf01391g00216
Peaxi162Scf01392g00009 Peaxi162Scf01393g00015 Peaxi162Scf01419g00115 Peaxi162Scf01425t00011 Peaxi162Scf01445g00129 Peaxi162Scf01446g00004 Peaxi162Scf01446g00005 Peaxi162Scf01447t00001 Peaxi162Scf01452g00006 Peaxi162Scf01475g00015 Peaxi162Scf01479g00012 Peaxi162Scf01487g00004 Peaxi162Scf01514g00022 Peaxi162Scf01514g00025 Peaxi162Scf01517g00013 Peaxi162Scf01517g00015 Peaxi162Scf01517g00133 Peaxi162Scf01528g00013 Peaxi162Scf01547g00007 Peaxi162Scf01550g00011 Peaxi162Scf01569g00002 Peaxi162Scf01571g00003 Peaxi162Scf01574g00009 Peaxi162Scf01600g00007 Peaxi162Scf01615g00010
Peaxi162Scf01725g00008 Peaxi162Scf01805g00003 Peaxi162Scf01838g00019 Peaxi162Scf01876g00003 Peaxi162Scf01890g00002 Peaxi162Scf01890g00025 Peaxi162Scf01969g00020 Peaxi162Scf02002g00013 Peaxi162Scf02113g00015 Peaxi162Scf02133g00022 Peaxi162Scf02256g00001 Peaxi162Scf02754g00004 Peaxi162Scf02754g10013 Peaxi162Scf02851g00002 Peaxi162Scf03254g00010 Peaxi162Scf03258g00007 Peaxi162Scf03393g00016 Peaxi162Scf03393g00018 Peaxi162Scf03648g00022 Peaxi162Scf03709g00004 Peaxi162Scf03783g00001 Peaxi162Scf11517g00001 Peaxi162Scf23835g00001 Peaxi162Scf28252g00005 Peaxi162Scf39387g00001
Peaxi162Scf41047g00002 Peaxi162Scf48856t00001 Peaxi162Scf55153g00001 Peaxi162Scf68293g00001
